Glyoxylate cycle in Gillisella taibaishanensis

Class: Carbohydrate metabolism. Proteins placed by automatic annotation (unreviewed entries).

Sub-pathway: (S)-malate from isocitrate
Step 2 of 2: malate synthase (EC 2.3.3.9). Genes: glcB (BJF91_02035, A0A1Q9A2E1)
  glyoxylate + acetyl-CoA + H2O = (S)-malate + CoA + H(+) [RHEA:18181]
